A KEGG organism pathway
Organism: Pteronotus mesoamericanus (Parnell's mustached bat) (Eukaryotes > Animals > Mammals > Chiroptera)
Derived from the reference map by orthology, which does not show that the pathway is active here.

Interactions and regulation (reference wiring, genes placed by orthology):
- TLR3 activates TICAM1.
- TICAM1 activates TRAF3.
- TRAF3 activates the complex of TBK1 + IKBKE.
- The complex of TBK1 + IKBKE activates IRF7 and IRF3 by phosphorylation.
- IRF7 indirectly activates IRF7 and the complex of IRF7 + IRF3.
- IRF7 induces expression of 129078455 [IFNA].
- The complex of IRF7 + IRF3 activates EP300/CREBBP.
- EP300/CREBBP induces expression of IFNB1.
- IRF3 indirectly activates IRF3.
- IRF3 activates EP300/CREBBP.
- IFNB1/129078455 [IFNA] activates IFNAR1/IFNAR2.
- IFNAR1/IFNAR2 activates JAK1 and TYK2.
- JAK1 activates the complex of STAT2 + STAT1.
- The complex of STAT2 + STAT1 binds IRF9.
- IRF9 induces expression of IRF7 and EIF2AK2.
- TYK2 activates the complex of STAT2 + STAT1.
- FAS activates FADD.
- FADD activates CASP8.
- CASP8 activates BID.
- BID activates BAX and BAK1.
- BAK1 indirectly activates 129062822 [CYC] group (129062822 [CYC], 129082218 [CYC], 129083450 [CYC], 129084433 [CYC]).
- 129062822 [CYC] group indirectly activates BAX.
- 129062822 [CYC] group activates CASP9.
- CASP9 activates CASP3.
- MAPK14 group (MAPK14, MAPK13, MAPK12, MAPK11) binds MAP2K6 and MAPKAPK2.
- MAPKAPK2 inhibits ZFP36 by phosphorylation.
- ZFP36 indirectly activates IL6 and CSF2.
- MAP2K6 binds MAPKAPK2.
- MAPK14 group activates MAPKAPK2 by phosphorylation.
- TNFRSF1A activates TRADD.
- TRADD activates TRAF2.
- TRAF2 activates CHUK/IKBKB/IKBKG.
- CHUK/IKBKB/IKBKG phosphorylates NFKBIA.
- NFKB1/RELA dissociates from NFKBIA.
- The complex of ATG14 + PIK3C3 + BECN2/BECN1 activates MAP1LC3A group (MAP1LC3A, MAP1LC3C, MAP1LC3B, 129084168 [MAP1LC]).
- ATG3 activates MAP1LC3A group.
- TP53 induces expression of CDKN1A.
- CDKN1A inhibits CDK4/CDK6.
- CDK4/CDK6 phosphorylates RB1.
- RB1 dissociates from E2F1/E2F2/E2F3.
- GNB1 group (GNB1, GNB2, GNB3, GNB4, GNB5, GNG2, GNG3, GNG4, GNG7, GNG8, GNG10, GNG11, GNG14, GNG12, GNG13, GNGT1, GNGT2, 129065166 [GNG5], 129066388 [GNG5], 129066389 [GNG5], 129069849 [GNG5], 129071162 [GNG5], 129074288 [GNG5], 129077188 [GNG5], 129084020 [GNG5], 129084761 [GNG5], 129085896 [GNG5], 129077794 [GNG7]) activates PIK3CG/PIK3R5/PIK3R6 and HRAS/KRAS/NRAS.
- HRAS/KRAS/NRAS activates RAF1.
- RAF1 activates MAP2K1/MAP2K2 by phosphorylation.
- MAP2K1/MAP2K2 activates MAPK3/MAPK1 by phosphorylation.
- MAPK3/MAPK1 activates HIF1A and FOS/JUN by phosphorylation.
- HIF1A induces expression of VEGFA, 129083870 [CXCL1_2_3]/129083875 [CXCL1_2_3]/129083885 [CXCL1_2_3] and FGF2.
- FOS/JUN induces expression of PDGFB, VEGFA, ANGPT2, 129083870 [CXCL1_2_3]/129083875 [CXCL1_2_3]/129083885 [CXCL1_2_3] and FGF2.
- PIK3CG/PIK3R5/PIK3R6 indirectly activates PREX1.
- PREX1 activates RAC1/129078413 [RAC1].
- RAC1/129078413 [RAC1] indirectly activates MAPK9/MAPK8/MAPK10.
- MAPK9/MAPK8/MAPK10 activates NFKB1/RELA.
- NFKB1/RELA induces expression of IL6, CXCL8, 129083870 [CXCL1_2_3]/129083875 [CXCL1_2_3]/129083885 [CXCL1_2_3] and FGF2.
- SYK activates HRAS/KRAS/NRAS, PIK3CD group (PIK3CD, PIK3CA, PIK3CB, PIK3R3, PIK3R1, PIK3R2) and PLCG2.
- PIK3CD group activates Phosphatidylinositol-3,4,5-trisphosphate.
- Phosphatidylinositol-3,4,5-trisphosphate activates AKT1/AKT3/AKT2.
- AKT1/AKT3/AKT2 indirectly activates MTOR.
- AKT1/AKT3/AKT2 activates CHUK/IKBKB/IKBKG by phosphorylation.
- NFKBIA dissociates from NFKB1/RELA.
- PLCG2 activates D-myo-Inositol 1,4,5-trisphosphate and Diacylglycerol.
- D-myo-Inositol 1,4,5-trisphosphate activates ITPR1/ITPR2/ITPR3.
- ITPR1/ITPR2/ITPR3 activates Calcium cation.
- Calcium cation activates CALML4 group (CALML4, CALM2, CALM1, CALML6, CALM3, CALML3, 129084580 [CALM], 129086576 [CALM]).
- CALML4 group binds PPP3CB group (PPP3CB, PPP3CC, PPP3CA, PPP3R2, PPP3R1).
- PPP3CB group activates NFATC1 group (NFATC1, NFATC2, NFATC3, NFATC4) by dephosphorylation.
- NFATC1 group induces expression of RCAN1, 129083870 [CXCL1_2_3]/129083875 [CXCL1_2_3]/129083885 [CXCL1_2_3] and FGF2.
- PLCG1 activates D-myo-Inositol 1,4,5-trisphosphate and Diacylglycerol.
- MAP2K4/MAP2K7 activates MAPK9/MAPK8/MAPK10.
- MAPK9/MAPK8/MAPK10 activates FOS/JUN by phosphorylation.
- IL6ST activates JAK2.
- JAK2 activates STAT3.
- GSK3B inhibits CTNNB1 by phosphorylation.
- CTNNB1 activates TCF7 group (TCF7, TCF7L1, TCF7L2, LEF1).
- TCF7 group induces expression of JUN, CREB1, CCND1 and MYC.

Genes:
- PIK3C3 (129078690): phosphatidylinositol 3-kinase catalytic subunit type 3 isoform X1 [K00914; EC 2.7.1.137]
- PIK3CD (129075675): phosphatidylinositol 4,5-bisphosphate 3-kinase catalytic subunit delta isoform isoform X1 [K00922; EC 2.7.1.153]
- PIK3CA (129076577): phosphatidylinositol 4,5-bisphosphate 3-kinase catalytic subunit alpha isoform [K00922; EC 2.7.1.153]
- PIK3CB (129088291): phosphatidylinositol 4,5-bisphosphate 3-kinase catalytic subunit beta isoform [K00922; EC 2.7.1.153]
- PLCG1 (129070698): 1-phosphatidylinositol 4,5-bisphosphate phosphodiesterase gamma-1 [K01116; EC 3.1.4.11]
- CDK4 (129075823): cyclin-dependent kinase 4 [K02089; EC 2.7.11.22]
- CDK6 (129063507): cyclin-dependent kinase 6 [K02091; EC 2.7.11.22]
- CTNNB1 (129088214): catenin beta-1 isoform X1 [K02105]
- BAX (129082924): apoptosis regulator BAX [K02159]
- CALML4 (129063259): calmodulin-like protein 4 isoform X1 [K02183]
- CALM2 (129065634): calmodulin-2 [K02183]
- CALM1 (129065835): calmodulin-1 [K02183]
- CALML6 (129078752): calmodulin-like protein 6 [K02183]
- CALM3 (129082875): calmodulin-3 [K02183]
- 129084580: calmodulin-like [K02183]
- 129086576: calmodulin-alpha-like [K02183]
- CALML3 (129087301): calmodulin-like protein 3 [K02183]
- CASP3 (129064891): caspase-3 isoform X1 [K02187; EC 3.4.22.56]
- FADD (129068522): FAS-associated death domain protein [K02373]
- NFKB1 (129085322): nuclear factor NF-kappa-B p105 subunit isoform X1 [K02580]
- TCF7 (129066685): transcription factor 7 isoform X1 [K02620]
- PIK3R3 (129069407): phosphatidylinositol 3-kinase regulatory subunit gamma isoform X1 [K02649]
- PIK3R1 (129074590): phosphatidylinositol 3-kinase regulatory subunit alpha isoform X1 [K02649]
- PIK3R2 (129074969): phosphatidylinositol 3-kinase regulatory subunit beta [K02649]
- HRAS (129073113): GTPase HRas isoform X1 [K02833]
- 129064336: ubiquitin-60S ribosomal protein L40-like [K02927]
- 129071299: ubiquitin-like [K02927]
- UBA52 (129074851): ubiquitin-60S ribosomal protein L40 [K02927]
- 129075535: LOW QUALITY PROTEIN: ubiquitin-60S ribosomal protein L40-like [K02927]
- 129076160: ubiquitin-60S ribosomal protein L40-like isoform X1 [K02927]
- 129076768: LOW QUALITY PROTEIN: ubiquitin-60S ribosomal protein L40-like [K02927]
- 129084707: ubiquitin-like [K02927]
- 129088062: ubiquitin-60S ribosomal protein L40-like [K02927]
- 129066831: ubiquitin-40S ribosomal protein S27a-like [K02977]
- 129067544: ubiquitin-40S ribosomal protein S27a-like [K02977]
- 129069454: LOW QUALITY PROTEIN: ubiquitin-40S ribosomal protein S27a-like [K02977]
- RPS27A (129072049): ubiquitin-40S ribosomal protein S27a [K02977]
- 129088211: ubiquitin-40S ribosomal protein S27a-like [K02977]
- GSK3B (129069640): glycogen synthase kinase-3 beta isoform X1 [K03083; EC 2.7.11.26]
- TNFRSF1A (129071418): tumor necrosis factor receptor superfamily member 1A [K03158]
- TRADD (129075095): tumor necrosis factor receptor type 1-associated DEATH domain protein [K03171]
- TRAF2 (129079528): TNF receptor-associated factor 2 [K03173; EC 2.3.2.27]
- TRAF3 (129066167): TNF receptor-associated factor 3 [K03174]
- C3 (129061553): complement C3 [K03990]
- 129087744: C-C chemokine receptor type 1-like [K04176]
- 129087594: C-C chemokine receptor type 3-like [K04178]
- CCR4 (129087951): C-C chemokine receptor type 4 [K04179]
- 129087715: C-C chemokine receptor type 5-like [K04180]
- CCR8 (129061084): C-C chemokine receptor type 8 [K04183]
- GNG14 (129062534): putative guanine nucleotide-binding protein G(I)/G(S)/G(O) subunit gamma-14 [K04347]
- GNG12 (129071314): guanine nucleotide-binding protein G(I)/G(S)/G(O) subunit gamma-12 [K04347]
- PPP3CB (129069877): serine/threonine-protein phosphatase 2B catalytic subunit beta isoform isoform X1 [K04348; EC 3.1.3.16]
- PPP3CC (129075010): serine/threonine-protein phosphatase 2B catalytic subunit gamma isoform isoform X1 [K04348; EC 3.1.3.16]
- PPP3CA (129085325): protein phosphatase 3 catalytic subunit alpha isoform X1 [K04348; EC 3.1.3.16]
- RAF1 (129088423): RAF proto-oncogene serine/threonine-protein kinase isoform X1 [K04366; EC 2.7.11.1]
- MAP2K1 (129064157): dual specificity mitogen-activated protein kinase kinase 1 [K04368; EC 2.7.12.2]
- MAP2K2 (129078155): dual specificity mitogen-activated protein kinase kinase 2 [K04369; EC 2.7.12.2]
- MAPK3 (129078069): mitogen-activated protein kinase 3 [K04371; EC 2.7.11.24]
- MAPK1 (129086248): mitogen-activated protein kinase 1 [K04371; EC 2.7.11.24]
- MYC (129084081): myc proto-oncogene protein [K04377]
- FOS (129065732): protein c-Fos [K04379]
- FAS (129069755): tumor necrosis factor receptor superfamily member 6 [K04390]
- RAC1 (129068140): ras-related C3 botulinum toxin substrate 1 isoform X1 [K04392]
- 129078413: ras-related C3 botulinum toxin substrate 1-like [K04392]
- CASP8 (129080711): caspase-8 [K04398; EC 3.4.22.61]
- CASP9 (129075586): caspase-9 [K04399; EC 3.4.22.62]
- MAP2K4 (129068797): dual specificity mitogen-activated protein kinase kinase 4 isoform X1 [K04430; EC 2.7.12.2]
- MAP2K7 (129078555): dual specificity mitogen-activated protein kinase kinase 7 isoform X1 [K04431; EC 2.7.12.2]
- MAP2K6 (129070245): dual specificity mitogen-activated protein kinase kinase 6 isoform X1 [K04433; EC 2.7.12.2]
- MAPK9 (129065007): mitogen-activated protein kinase 9 isoform X1 [K04440; EC 2.7.11.24]
- MAPK8 (129069687): mitogen-activated protein kinase 8 isoform X1 [K04440; EC 2.7.11.24]
- MAPK10 (129085376): mitogen-activated protein kinase 10 isoform X1 [K04440; EC 2.7.11.24]
- MAPK14 (129067412): mitogen-activated protein kinase 14 isoform X1 [K04441; EC 2.7.11.24]
- MAPK13 (129067413): mitogen-activated protein kinase 13 [K04441; EC 2.7.11.24]
- MAPK12 (129068299): mitogen-activated protein kinase 12 [K04441; EC 2.7.11.24]
- MAPK11 (129068300): mitogen-activated protein kinase 11 [K04441; EC 2.7.11.24]
- MAPKAPK2 (129062278): MAP kinase-activated protein kinase 2 isoform X1 [K04443; EC 2.7.11.1]
- NFATC1 (129078786): nuclear factor of activated T-cells, cytoplasmic 1 isoform X1 [K04446]
- JAK2 (129078300): tyrosine-protein kinase JAK2 [K04447; EC 2.7.10.2]
- JUN (129070771): transcription factor Jun [K04448]
- TP53 (129072290): cellular tumor antigen p53 [K04451]
- AKT1 (129066231): RAC-alpha serine/threonine-protein kinase [K04456; EC 2.7.11.1]
- AKT3 (129073033): RAC-gamma serine/threonine-protein kinase [K04456; EC 2.7.11.1]
- AKT2 (129076641): RAC-beta serine/threonine-protein kinase [K04456; EC 2.7.11.1]
- CHUK (129077110): inhibitor of nuclear factor kappa-B kinase subunit alpha isoform X1 [K04467; EC 2.7.11.10]
- TCF7L1 (129073949): transcription factor 7-like 1 [K04490]
- TCF7L2 (129077183): transcription factor 7-like 2 isoform X1 [K04491]
- LEF1 (129085299): lymphoid enhancer-binding factor 1 isoform X1 [K04492]
- EP300 (129077851): histone acetyltransferase p300 [K04498; EC 2.3.1.48]
- CREBBP (129083641): CREB-binding protein isoform X1 [K04498; EC 2.3.1.48]
- CCND1 (129068523): G1/S-specific cyclin-D1 [K04503]
- GNB1 (129079133): guanine nucleotide-binding protein G(I)/G(S)/G(T) subunit beta-1 [K04536]
- GNB2 (129083812): guanine nucleotide-binding protein G(I)/G(S)/G(T) subunit beta-2 [K04537]
- GNB4 (129076697): guanine nucleotide-binding protein subunit beta-4 [K04538]
- GNB5 (129063670): guanine nucleotide-binding protein subunit beta-5 [K04539]
- GNG3 (129068639): guanine nucleotide-binding protein G(I)/G(S)/G(O) subunit gamma-3 [K04540]
- GNG4 (129072091): guanine nucleotide-binding protein G(I)/G(S)/G(O) subunit gamma-4 [K04541]
- 129065166: guanine nucleotide-binding protein G(I)/G(S)/G(O) subunit gamma-5-like [K04542]
- 129066388: guanine nucleotide-binding protein G(I)/G(S)/G(O) subunit gamma-5-like [K04542]
- 129066389: guanine nucleotide-binding protein G(I)/G(S)/G(O) subunit gamma-5-like [K04542]
- 129069849: guanine nucleotide-binding protein G(I)/G(S)/G(O) subunit gamma-5 [K04542]
- 129071162: guanine nucleotide-binding protein G(I)/G(S)/G(O) subunit gamma-5 [K04542]
- 129074288: guanine nucleotide-binding protein G(I)/G(S)/G(O) subunit gamma-5-like [K04542]
- 129077188: guanine nucleotide-binding protein G(I)/G(S)/G(O) subunit gamma-5-like [K04542]
- 129084020: guanine nucleotide-binding protein G(I)/G(S)/G(O) subunit gamma-5 [K04542]
- 129084761: guanine nucleotide-binding protein G(I)/G(S)/G(O) subunit gamma-5 [K04542]
- 129085896: guanine nucleotide-binding protein G(I)/G(S)/G(O) subunit gamma-5-like [K04542]
- 129077794: LOW QUALITY PROTEIN: guanine nucleotide-binding protein G(I)/G(S)/G(O) subunit gamma-7-like [K04543]
- GNG7 (129081344): guanine nucleotide-binding protein G(I)/G(S)/G(O) subunit gamma-7 [K04543]
- GNG8 (129082769): guanine nucleotide-binding protein G(I)/G(S)/G(O) subunit gamma-8 [K04544]
- GNG10 (129079351): guanine nucleotide-binding protein G(I)/G(S)/G(O) subunit gamma-10 [K04545]
- GNG11 (129063518): guanine nucleotide-binding protein G(I)/G(S)/G(O) subunit gamma-11 [K04546]
- GNG13 (129083348): guanine nucleotide-binding protein G(I)/G(S)/G(O) subunit gamma-13 [K04547]
- GNGT1 (129062953): guanine nucleotide-binding protein G(T) subunit gamma-T1 [K04548]
- GNGT2 (129080121): guanine nucleotide-binding protein G(I)/G(S)/G(O) subunit gamma-T2 [K04549]
- STAT3 (129086937): signal transducer and activator of transcription 3 isoform X1 [K04692]
- IRF9 (129074057): interferon regulatory factor 9 [K04693]
- BID (129081160): BH3-interacting domain death agonist [K04726]
- NFKBIA (129082066): NF-kappa-B inhibitor alpha [K04734]
- RELA (129068571): transcription factor p65 [K04735]
- ITPR1 (129087685): inositol 1,4,5-trisphosphate receptor type 1 isoform X1 [K04958]
- ITPR2 (129084965): inositol 1,4,5-trisphosphate receptor type 2 [K04959]
- ITPR3 (129067386): inositol 1,4,5-trisphosphate receptor type 3 [K04960]
- IL6ST (129071973): interleukin-6 receptor subunit beta [K05060]
- IFNAR1 (129074194): interferon alpha/beta receptor 1 [K05130]
- IFNAR2 (129074177): interferon alpha/beta receptor 2 isoform X1 [K05131]
- IFNGR1 (129067802): interferon gamma receptor 1 isoform X1 [K05132]
- TLR3 (129064878): toll-like receptor 3 [K05401]
- IL6 (129063428): interleukin-6 [K05405]
- TBK1 (129075846): serine/threonine-protein kinase TBK1 [K05410; EC 2.7.11.10]
- IRF3 (129082940): interferon regulatory factor 3 [K05411]
- CD86 (129071710): T-lymphocyte activation antigen CD86 [K05413]
- 129078455: interferon alpha [K05414]
- IFNB1 (129078454): interferon beta [K05415]
- CSF2 (129066446): granulocyte-macrophage colony-stimulating factor [K05427]
- VEGFA (129067485): vascular endothelial growth factor A [K05448]
- ANGPT2 (129064909): angiopoietin-2 [K05466]
- 129083870: C-X-C motif chemokine 1/2/3 [K05505]
- 129083875: C-X-C motif chemokine 1/2/3 [K05505]
- 129083885: C-X-C motif chemokine 1/2/3 [K05505]
- SRC (129070719): proto-oncogene tyrosine-protein kinase Src isoform X1 [K05704; EC 2.7.10.2]
- TICAM1 (129078173): TIR domain-containing adapter molecule 1 [K05842]
- LYN (129077477): tyrosine-protein kinase Lyn isoform X1 [K05854; EC 2.7.10.2]
- SYK (129082351): tyrosine-protein kinase SYK isoform X1 [K05855; EC 2.7.10.2]
- PLCG2 (129075160): 1-phosphatidylinositol 4,5-bisphosphate phosphodiesterase gamma-2 [K05859; EC 3.1.4.11]
- CREB1 (129080390): cyclic AMP-responsive element-binding protein 1 isoform X1 [K05870]
- PPP3R2 (129079661): calcineurin subunit B type 2 [K06268]
- PPP3R1 (129081330): calcineurin subunit B type 1 [K06268]
- ICAM1 (129061417): intercellular adhesion molecule 1 isoform X1 [K06490]
- RB1 (129080865): retinoblastoma-associated protein isoform X1 [K06618]
- E2F3 (129085787): transcription factor E2F3 [K06620]
- CDKN1A (129067419): cyclin-dependent kinase inhibitor 1 [K06625]
- 129066830: patr class I histocompatibility antigen, A-126 alpha chain-like [K06751]
- 129067302: patr class I histocompatibility antigen, A-126 alpha chain-like [K06751]
- 129067380: LOW QUALITY PROTEIN: popy Class I histocompatibility antigen, A-1 alpha chain-like [K06751]
- 129067407: patr class I histocompatibility antigen, A-126 alpha chain-like [K06751]
- 129067534: saoe class I histocompatibility antigen, A alpha chain-like [K06751]
- 129073400: patr class I histocompatibility antigen, A-108 alpha chain-like [K06751]
- 129082578: class I histocompatibility antigen, Gogo-B*0201 alpha chain-like [K06751]
- 129082579: class I histocompatibility antigen, Gogo-B*0201 alpha chain-like [K06751]
- 129082581: class I histocompatibility antigen, Gogo-C*0202 alpha chain-like [K06751]
- 129082582: HLA class I histocompatibility antigen, alpha chain F-like [K06751]
- 129082583: patr class I histocompatibility antigen, A-126 alpha chain-like isoform X1 [K06751]
- 129082586: patr class I histocompatibility antigen, A-126 alpha chain-like [K06751]
- 129082587: HLA class I histocompatibility antigen, alpha chain G-like [K06751]
- 129082589: class I histocompatibility antigen, Gogo-C*0202 alpha chain-like [K06751]
- 129082590: class I histocompatibility antigen, Gogo-C*0202 alpha chain-like [K06751]
- 129082591: patr class I histocompatibility antigen, A-126 alpha chain-like [K06751]
- 129082592: HLA class I histocompatibility antigen, B alpha chain-like [K06751]
- 129082596: patr class I histocompatibility antigen, A-126 alpha chain-like [K06751]
- 129082597: class I histocompatibility antigen, Gogo-C*0202 alpha chain-like [K06751]
- 129082598: patr class I histocompatibility antigen, A-2 alpha chain-like isoform X1 [K06751]
- MTOR (129075656): serine/threonine-protein kinase mTOR [K07203; EC 2.7.11.1]
- IKBKB (129064790): inhibitor of nuclear factor kappa-B kinase subunit beta isoform X1 [K07209; EC 2.7.11.10]
- IKBKG (129074378): NF-kappa-B essential modulator [K07210]
- IKBKE (129062348): inhibitor of nuclear factor kappa-B kinase subunit epsilon [K07211; EC 2.7.11.10]
- GNB3 (129071446): guanine nucleotide-binding protein G(I)/G(S)/G(T) subunit beta-3 isoform X1 [K07825]
- GNG2 (129066038): guanine nucleotide-binding protein G(I)/G(S)/G(O) subunit gamma-2 [K07826]
- KRAS (129084969): GTPase KRas isoform X1 [K07827]
- NRAS (129063946): GTPase NRas [K07828]
- HIF1A (129065977): hypoxia-inducible factor 1-alpha [K08268]
- BECN2 (129072892): beclin-2 [K08334]
- BECN1 (129087026): beclin-1 [K08334]
- ATG3 (129073678): ubiquitin-like-conjugating enzyme ATG3 [K08343]
- 129062822: cytochrome c [K08738]
- 129082218: cytochrome c [K08738]
- 129083450: cytochrome c [K08738]
- 129084433: cytochrome c [K08738]
- UBB (129068786): polyubiquitin-B [K08770]
- UBC (129087151): LOW QUALITY PROTEIN: polyubiquitin-C [K08770]
- HCK (129070785): hemopoietic cell kinase [K08893; EC 2.7.10.2]
- E2F2 (129068981): transcription factor E2F2 [K09389]
- IRF7 (129073150): interferon regulatory factor 7 [K09447]
- CXCL8 (129083830): interleukin-8 [K10030]
- CLEC2B (129084635): C-type lectin domain family 2 member B [K10071]
- MAP1LC3A (129070757): microtubule-associated proteins 1A/1B light chain 3A [K10435]
- MAP1LC3C (129073096): microtubule-associated proteins 1A/1B light chain 3C [K10435]
- MAP1LC3B (129083136): microtubule-associated proteins 1A/1B light chain 3B [K10435]
- 129084168: microtubule-associated protein 1 light chain [K10435]
- JAK1 (129071023): tyrosine-protein kinase JAK1 [K11217; EC 2.7.10.2]
- TYK2 (129061567): non-receptor tyrosine-protein kinase TYK2 isoform X1 [K11219; EC 2.7.10.2]
- STAT1 (129065467): signal transducer and activator of transcription 1-alpha/beta isoform X1 [K11220]
- STAT2 (129075775): signal transducer and activator of transcription 2 [K11221]
- PTGS2 (129081870): prostaglandin G/H synthase 2 [K11987; EC 1.14.99.1]
- PREX1 (129070635): phosphatidylinositol-3,4,5-trisphosphate-dependent Rac exchanger 1 protein [K12365]
- BAK1 (129066993): bcl-2 homologous antagonist/killer [K14021]
- ZFP36 (129076694): mRNA decay activator protein ZFP36 [K15308]
- EIF2AK2 (129066240): interferon-induced, double-stranded RNA-activated protein kinase [K16195; EC 2.7.11.1]
- NFATC2 (129070613): nuclear factor of activated T-cells, cytoplasmic 2 isoform X1 [K17332]
- NFATC3 (129075257): nuclear factor of activated T-cells, cytoplasmic 3 isoform X1 [K17333]
- NFATC4 (129074067): nuclear factor of activated T-cells, cytoplasmic 4 isoform X1 [K17334]
- PDGFB (129077932): platelet-derived growth factor subunit B [K17386]
- E2F1 (129070474): transcription factor E2F1 [K17454]
- ATG14 (129066012): beclin 1-associated autophagy-related key regulator [K17889]
- RCAN1 (129074343): calcipressin-1 [K17901]
- FGF2 (129061435): LOW QUALITY PROTEIN: fibroblast growth factor 2 [K18497]
- PIK3CG (129062922): phosphatidylinositol 4,5-bisphosphate 3-kinase catalytic subunit gamma isoform [K21289; EC 2.7.1.153]
- PIK3R5 (129068705): phosphoinositide 3-kinase regulatory subunit 5 isoform X1 [K21290]
- PIK3R6 (129068706): phosphoinositide 3-kinase regulatory subunit 6 [K21290]
- CD200R1 (129073563): cell surface glycoprotein CD200 receptor [K21668]
- 129073621: cell surface glycoprotein CD200 receptor [K21668]

Name of this pathway: Kaposi sarcoma-associated herpesvirus infection - Pteronotus mesoamericanus (Parnell's mustached bat)
KEGG pathway ppam05167
Class: Human Diseases > Infectious disease: viral
